# Protein biosynthesis > organelle machinery > mitochondrial ribosome > small ribosomal subunit proteome > component mtRPS9

Organism: Oryza sativa ssp. indica
Source: MapMan bin assignment (PLAZA 5.0)

Genes assigned to this bin (1):
- OsR498G0714887400.01

Identifier: 17.7.1.2.7
Parent bin: Protein biosynthesis > organelle machinery > mitochondrial ribosome > small ribosomal subunit proteome
